Thiamine diphosphate biosynthesis in Shewanella maritima

Class: Cofactor biosynthesis. Proteins placed by automatic annotation (unreviewed entries).

Sub-pathway: thiamine diphosphate from thiamine phosphate
Step 1 of 1: thiamine-phosphate kinase (EC 2.7.4.16). Genes: thiL (EXU30_05235, A0A411PF06)
  thiamine phosphate + ATP = thiamine diphosphate + ADP [RHEA:15913]

Not placed at a step:
Member: tRNA uracil 4-sulfurtransferase (EC 2.8.1.4). Genes: thiI (EXU30_03235, A0A411PE19)
  [ThiI sulfur-carrier protein]-S-sulfanyl-L-cysteine + a uridine in tRNA + 2 reduced [2Fe-2S]-[ferredoxin] + ATP + H(+) = [ThiI sulfur-carrier protein]-L-cysteine + a 4-thiouridine in tRNA + 2 oxidized [2Fe-2S]-[ferredoxin] + AMP + diphosphate [RHEA:24176]
  [ThiS sulfur-carrier protein]-C-terminal Gly-Gly-AMP + S-sulfanyl-L-cysteinyl-[cysteine desulfurase] + AH2 = [ThiS sulfur-carrier protein]-C-terminal-Gly-aminoethanethioate + L-cysteinyl-[cysteine desulfurase] + A + AMP + 2 H(+) [RHEA:43340]
Member: phosphomethylpyrimidine synthase (EC 4.1.99.17). Genes: thiC (EXU30_20085, A0A411PMJ2)
  5-amino-1-(5-phospho-beta-D-ribosyl)imidazole + S-adenosyl-L-methionine = 4-amino-2-methyl-5-(phosphooxymethyl)pyrimidine + CO + 5'-deoxyadenosine + formate + L-methionine + 3 H(+) [RHEA:24840]
Member: thiazole synthase (EC 2.8.1.10). Genes: thiG (EXU30_20105, A0A411PMH5)
  [ThiS sulfur-carrier protein]-C-terminal-Gly-aminoethanethioate + 2-iminoacetate + 1-deoxy-D-xylulose 5-phosphate = [ThiS sulfur-carrier protein]-C-terminal Gly-Gly + 2-[(2R,5Z)-2-carboxy-4-methylthiazol-5(2H)-ylidene]ethyl phosphate + 2 H2O + H(+) [RHEA:26297]
Other members. Genes: EXU30_20090 (A0A411PME7)
